One subsystem of Gut microbiome atlas model msp_0643, a genome-scale metabolic model of unclassified Clostridiales 5 (metagenomic species pangenome msp_0643): 7 reactions.
The model file names no subsystems; reactions are grouped by the subsystem or pathway that their identifiers have in BiGG, VMH, KEGG or MetaCyc, so a group may be only a fragment of its pathway.

1. 4-Hydroxy-2-oxoglutarate glyoxylate-lyase, EC 4.1.3.16, 4.1.1.3, 4.1.2.14
   4-Hydroxy-2-oxoglutarate => Pyruvate + Glyoxalate  (cytosol)

2. Glycolate:NAD+ oxidoreductase, EC 1.1.1.26, 1.1.1.29
   NADH + Glyoxalate + H+ => NAD + Glycolate  (cytosol)

3. (S)-2-Hydroxy-acid:oxygen 2-oxidoreductase, EC 1.1.3.15
   O2 + Glycolate => H2O2 + Glyoxalate  (cytosol)

4. Formate:NAD+ oxidoreductase, EC 1.2.1.2
   NAD + Formate => NADH + CO2  (cytosol)

5. glycolaldehyde:NAD+ oxidoreductase, EC 1.2.1.21
   H2O + NAD + Glycolaldehyde => NADH + 2 H+ + Glycolate  (cytosol)

6. 2-Phosphoglycolate phosphohydrolase, EC 3.1.3.18
   H2O + 2-Phosphoglycolate => Phosphate + H+ + Glycolate  (cytosol)

7. L-Glutamate:ferredoxin oxidoreductase (transaminating), EC 1.4.7.1
   2-Oxoglutarate + L-Glutamine + 2 H+ + 2 Reducedferredoxin => 2 L-Glutamate + 2 Oxidizedferredoxin  (cytosol)

Subsystem: Glyoxylate and dicarboxylate metabolism